# Protein homeostasis > autophagy > phagophore expansion > ATG8-phosphatidylethanolamine conjugation system > ATG8-conjugation E2 protein (ATG3)

Organism: Brassica oleracea
Source: MapMan bin assignment (PLAZA 5.0)

Genes assigned to this bin (2):
- BolC2t06285H
- BolC7t45044H

Identifier: 19.3.3.4.3
Parent bin: Protein homeostasis > autophagy > phagophore expansion > ATG8-phosphatidylethanolamine conjugation system
